Pyridoxal 5'-phosphate salvage in Limoniibacter endophyticus

Class: Cofactor metabolism. Proteins placed by automatic annotation (unreviewed entries).

Sub-pathway: pyridoxal 5'-phosphate from pyridoxine 5'-phosphate
Step 1 of 1: pyridoxal 5'-phosphate synthase (EC 1.4.3.5). Genes: pdxH (GCM10010136_18590, A0A8J3DPM9)
  pyridoxine 5'-phosphate + O2 = pyridoxal 5'-phosphate + H2O2 [RHEA:15149]
  pyridoxamine 5'-phosphate + O2 + H2O = pyridoxal 5'-phosphate + H2O2 + NH4(+) [RHEA:15817]
